Tetrahydrofolate interconversion in Pontibacter fetidus

Class: One-carbon metabolism. Proteins placed by automatic annotation (unreviewed entries).

Member: glycine hydroxymethyltransferase (EC 2.1.2.1). Genes: glyA (GWO68_03145, A0A6B2GVS0)
  (6R)-5,10-methylene-5,6,7,8-tetrahydrofolate + glycine + H2O = (6S)-5,6,7,8-tetrahydrofolate + L-serine [RHEA:15481]
Member: methylenetetrahydrofolate reductase (NADH) (EC 1.5.1.54); methylenetetrahydrofolate reductase [NAD(P)H] (EC 1.5.1.20). Genes: metF (GWO68_03370, A0A6B2H589)
  (6S)-5-methyl-5,6,7,8-tetrahydrofolate + NAD(+) = (6R)-5,10-methylene-5,6,7,8-tetrahydrofolate + NADH + H(+) [RHEA:19821]
Member: methylenetetrahydrofolate dehydrogenase (NADP(+)) (EC 1.5.1.5); methenyltetrahydrofolate cyclohydrolase (EC 3.5.4.9). Genes: folD (GWO68_05955, A0A6B2GZJ4)
  (6R)-5,10-methylene-5,6,7,8-tetrahydrofolate + NADP(+) = (6R)-5,10-methenyltetrahydrofolate + NADPH [RHEA:22812]
  (6R)-5,10-methenyltetrahydrofolate + H2O = (6R)-10-formyltetrahydrofolate + H(+) [RHEA:23700]
